# Polyamine metabolism > spermidine biosynthesis

Organism: Quercus lobata
Source: MapMan bin assignment (PLAZA 5.0)

Polyamine metabolism > spermidine biosynthesis > S-adenosyl methionine decarboxylase (4):
- LOC115977307 (S-adenosylmethionine decarboxylase proenzyme-like)
- LOC115995091 (S-adenosylmethionine decarboxylase proenzyme-like)
- SAMDC (S-adenosylmethionine decarboxylase)
- BUD2 (Adenosylmethionine decarboxylase family protein)

Polyamine metabolism > spermidine biosynthesis > spermidine synthase (1):
- SPDS1 (spermidine synthase)

Polyamine metabolism > spermidine biosynthesis > spermine synthase (1):
- SPDS3 (spermidine synthase 3)

Polyamine metabolism > spermidine biosynthesis > thermospermine synthase (2):
- ACL5 (S-adenosyl-L-methionine-dependent methyltransferases superfamily protein)
- LOC115993764 (thermospermine synthase ACAULIS5-like)

Identifier: 8.2
Parent bin: Polyamine metabolism
Child terms with annotated genes: Polyamine metabolism > spermidine biosynthesis > S-adenosyl methionine decarboxylase (4); Polyamine metabolism > spermidine biosynthesis > spermidine synthase (1); Polyamine metabolism > spermidine biosynthesis > spermine synthase (1); Polyamine metabolism > spermidine biosynthesis > thermospermine synthase (2)
